Organism: Hyphomonas polymorpha PS728. Proteins placed by automatic annotation (unreviewed entries).

Sub-pathway: (S)-tetrahydrodipicolinate from L-aspartate
Step 1 of 4: aspartate kinase (EC 2.7.2.4). Genes: HPO_10992 (A0A062VIP6)
  L-aspartate + ATP = 4-phospho-L-aspartate + ADP [RHEA:23776]
Step 2 of 4: aspartate-semialdehyde dehydrogenase (EC 1.2.1.11). Genes: asd (HPO_08688, A0A062VE41), asd (HPO_04310, A0A062VMY7)
  L-aspartate 4-semialdehyde + phosphate + NADP(+) = 4-phospho-L-aspartate + NADPH + H(+) [RHEA:24284]
Step 3 of 4: 4-hydroxy-tetrahydrodipicolinate synthase (EC 4.3.3.7). Genes: dapA (HPO_10747, A0A062VJY3)
  L-aspartate 4-semialdehyde + pyruvate = (2S,4S)-4-hydroxy-2,3,4,5-tetrahydrodipicolinate + H2O + H(+) [RHEA:34171]
Step 4 of 4: 4-hydroxy-tetrahydrodipicolinate reductase (EC 1.17.1.8). Genes: dapB (HPO_01792, A0A062VPB1)
  (S)-2,3,4,5-tetrahydrodipicolinate + NAD(+) + H2O = (2S,4S)-4-hydroxy-2,3,4,5-tetrahydrodipicolinate + NADH + H(+) [RHEA:35323]
  (S)-2,3,4,5-tetrahydrodipicolinate + NADP(+) + H2O = (2S,4S)-4-hydroxy-2,3,4,5-tetrahydrodipicolinate + NADPH + H(+) [RHEA:35331]

Sub-pathway: LL-2,6-diaminopimelate from (S)-tetrahydrodipicolinate (succinylase route)
Step 1 of 3: 2,3,4,5-tetrahydropyridine-2,6-dicarboxylate N-succinyltransferase (EC 2.3.1.117). Genes: dapD (HPO_01727, A0A062VI01)
  (S)-2,3,4,5-tetrahydrodipicolinate + succinyl-CoA + H2O = (S)-2-succinylamino-6-oxoheptanedioate + CoA [RHEA:17325]

Sub-pathway: DL-2,6-diaminopimelate from LL-2,6-diaminopimelate
Step 1 of 1: diaminopimelate epimerase (EC 5.1.1.7). Genes: dapF (HPO_09178, A0A062VKS0)
  (2S,6S)-2,6-diaminopimelate = meso-2,6-diaminopimelate [RHEA:15393]

Sub-pathway: L-lysine from DL-2,6-diaminopimelate
Step 1 of 1: diaminopimelate decarboxylase (EC 4.1.1.20). Genes: lysA (HPO_16023, A0A062VAL9)
  meso-2,6-diaminopimelate + H(+) = L-lysine + CO2 [RHEA:15101]

Pathway: L-lysine biosynthesis via DAP pathway (amino-acid biosynthesis) in Hyphomonas polymorpha PS728.
